A KEGG organism pathway
Organism: Bombella sp. ESL0368 (Prokaryotes > Bacteria > Alphaproteobacteria > Bombella)
Derived from the reference map by orthology, which does not show that the pathway is active here.

Reaction sequence 1
(1) D-Glucose 1-phosphate => dTDP-glucose. dTTP + D-Glucose 1-phosphate <=> Diphosphate + dTDP-glucose (R02328, EC 2.7.7.24). Catalysed by glucose-1-phosphate thymidylyltransferase: rfbA (GN304_08535).
(2) dTDP-glucose => dTDP-4-oxo-6-deoxy-D-glucose. dTDP-glucose <=> dTDP-4-oxo-6-deoxy-D-glucose + H2O (R06513, EC 4.2.1.46). Catalysed by dTDP-glucose 4,6-dehydratase: rfbB (GN304_08540).
(3) dTDP-4-oxo-6-deoxy-D-glucose <=> dTDP-4-dehydro-beta-L-rhamnose (R06514, EC 5.1.3.13). Catalysed by dTDP-4-dehydrorhamnose 3,5-epimerase: rfbC (GN304_08530).
(4) dTDP-4-dehydro-beta-L-rhamnose => dTDP-L-rhamnose. dTDP-L-rhamnose + NADP+ <=> dTDP-4-dehydro-beta-L-rhamnose + NADPH + H+ (R02777, EC 1.1.1.133). Catalysed by dTDP-4-dehydrorhamnose reductase: rfbD (GN304_08525).

This pathway is Polyketide sugar unit biosynthesis - Bombella sp. ESL0368.
KEGG pathway bob00523
Class: Metabolism > Metabolism of terpenoids and polyketides

Modules complete in this genome
* dTDP-L-Rha biosynthesis, Glc-1P => dTDP-L-Rha (M00793)
